Organism: Methylobacterium oryzihabitans. Proteins placed by automatic annotation (unreviewed entries).

Sub-pathway: (S)-allantoin from urate
Step 1 of 3: factor independent urate hydroxylase (EC 1.7.3.3). Genes: pucL (EOE48_25395, A0A437NVB9)
  urate + O2 + H2O = 5-hydroxyisourate + H2O2 [RHEA:21368]

Not placed at a step:
Other members. Genes: puuE (EOE48_13670, A0A437P5C7)

Pathway: urate degradation (purine metabolism) in Methylobacterium oryzihabitans.
